One subsystem of EMBL GEMs Desulfofustis glycolicus DSM 9705, a genome-scale metabolic model of Desulfofustis glycolicus DSM 9705: 8 reactions and 8 genes.
The model file names no subsystems; reactions are grouped by the subsystem or pathway that their identifiers have in BiGG, VMH, KEGG or MetaCyc, so a group may be only a fragment of its pathway.

reaction | equation | compartment | EC | gene rule | PMID
Folate reductase | NADPH + Folate → 7,8-Dihydrofolate + NADP+ | cytosol | 1.5.1.3 | WP_073375175.1 | -
Formate-tetrahydrofolate ligase | ATP + Formate + 5,6,7,8-Tetrahydrofolate → 10-Formyltetrahydrofolate + ADP + Phosphate | cytosol | 6.3.4.3 | WP_073378531.1 | -
Methenyltetrahydrofolate cyclohydrolase | H2O + 5,10-Methenyltetrahydrofolate ⇌ 10-Formyltetrahydrofolate + H+ | cytosol | 3.5.4.9 | WP_073373504.1 or WP_073378531.1 | -
Glycolaldehyde dehydrogenase | Glycolaldehyde + H2O + NAD+ → Glycolate + 2 H+ + NADH | cytosol | 1.2.1.21 | WP_073373155.1 | -
2-amino-4-hydroxy-6-hydroxymethyldihydropteridine diphosphokinase | ATP + 2 Amino 4 hydroxy 6 hydroxymethyl 7 8 dihydropteridine → AMP + H+ + 2 Amino 4 hydroxy 6 hydroxymethyl 7 8 dihydropteridine diphosphate | cytosol | - | WP_073378444.1 | -
Dihydropteroate synthase | 4-Aminobenzoate + 2 Amino 4 hydroxy 6 hydroxymethyl 7 8 dihydropteridine diphosphate → Dihydropteroate + Diphosphate | cytosol | 2.5.1.15 | WP_073374141.1 | -
Methylenetetrahydrofolate dehydrogenase (NADP) | 5,10-Methylenetetrahydrofolate + NADP+ ⇌ 5,10-Methenyltetrahydrofolate + NADPH | cytosol | 1.5.1.5 | WP_073373504.1 or WP_073378531.1 | -
5 10 methylenetetrahydrofolatereductase  NADPH | 2 H+ + 5,10-Methylenetetrahydrofolate + NADPH → 5-Methyltetrahydrofolate + NADP+ | cytosol | 1.5.1.20 | WP_073373514.1 or WP_073373565.1 | -

Subsystem: Folate Metabolism